Mycobactin biosynthesis in Streptomyces viridochromogenes DSM 40736

Class: Siderophore biosynthesis. Proteins placed by automatic annotation (unreviewed entries).

Other members. Genes: SSQG_05834 (D9WZ13), SSQG_02840 (D9XB10)
